Organism: Actinosynnema mirum DSM 43827. Proteins placed by automatic annotation (unreviewed entries).

Sub-pathway: L-valine from pyruvate
Step 1 of 4: acetolactate synthase (EC 2.2.1.6). Genes: Amir_6020 (C6WG63), Amir_6021 (C6WG64)
  2 pyruvate + H(+) = (2S)-2-acetolactate + CO2 [RHEA:25249]
Step 2 of 4: ketol-acid reductoisomerase (NADP(+)) (EC 1.1.1.86); ketol-acid reductoisomerase [NAD(P)(+)] (EC 1.1.1.383). Genes: ilvC (Amir_6019, C6WG62)
  (2R)-2,3-dihydroxy-3-methylbutanoate + NADP(+) = (2S)-2-acetolactate + NADPH + H(+) [RHEA:22068]
  (2R,3R)-2,3-dihydroxy-3-methylpentanoate + NADP(+) = (S)-2-ethyl-2-hydroxy-3-oxobutanoate + NADPH + H(+) [RHEA:13493]
Step 3 of 4: dihydroxy-acid dehydratase (EC 4.2.1.9). Genes: ilvD (Amir_6024, C6WG67)
  (2R)-2,3-dihydroxy-3-methylbutanoate = 3-methyl-2-oxobutanoate + H2O [RHEA:24809]
  (2R,3R)-2,3-dihydroxy-3-methylpentanoate = (S)-3-methyl-2-oxopentanoate + H2O [RHEA:27694]
Step 4 of 4: branched-chain-amino-acid transaminase (EC 2.6.1.42). Genes: Amir_1356 (C6W9E5)
  L-isoleucine + 2-oxoglutarate = (S)-3-methyl-2-oxopentanoate + L-glutamate [RHEA:24801]
  L-leucine + 2-oxoglutarate = 4-methyl-2-oxopentanoate + L-glutamate [RHEA:18321]
  L-valine + 2-oxoglutarate = 3-methyl-2-oxobutanoate + L-glutamate [RHEA:24813]

Pathway: L-valine biosynthesis (amino-acid biosynthesis) in Actinosynnema mirum DSM 43827.
